A KEGG organism pathway
Organism: Bradyrhizobium yuanmingense CB1024 (Prokaryotes > Bacteria > Alphaproteobacteria > Hyphomicrobiales)
The steps and any description are KEGG's general ones. This genome's genes are matched to them by orthology.
Only part of this genome's gene assignments is listed here.

Reaction sequence 1 (genes listed for only part of it):
Step 1: Malonyl-[acyl-carrier protein] => Malonyl-[acp] methyl ester. Reaction R09543.
Step 2: Malonyl-[acp] methyl ester => 3-Ketoglutaryl-[acp] methyl ester. Malonyl-[acp] methyl ester + Malonyl-[acyl-carrier protein] <=> 3-Ketoglutaryl-[acp] methyl ester + CO2 + Acyl-carrier protein (R10115, EC 2.3.1.41). Catalysed by 3-oxoacyl-[acyl-carrier-protein] synthase I: fabB (N2605_35380).
Step 3: 3-Ketoglutaryl-[acp] methyl ester => 3-Hydroxyglutaryl-[acp] methyl ester. 3-Ketoglutaryl-[acp] methyl ester + NADPH + H+ <=> 3-Hydroxyglutaryl-[acp] methyl ester + NADP+ (R10116, EC 1.1.1.100). Catalysed by 3-oxoacyl-[acyl-carrier protein] reductase: N2605_31320.
Step 4: 3-Hydroxyglutaryl-[acp] methyl ester => Enoylglutaryl-[acp] methyl ester. Reaction R10117.
Step 5: Enoylglutaryl-[acp] methyl ester => Glutaryl-[acp] methyl ester. Enoylglutaryl-[acp] methyl ester + NADPH + H+ <=> Glutaryl-[acp] methyl ester + NADP+ (R10118, EC 1.3.1.10). Catalysed by enoyl-[acyl-carrier protein] reductase I: fabI (N2605_08875), fabI (N2605_16760), fabI (N2605_35385).
Step 6: Glutaryl-[acp] methyl ester => 3-Ketopimeloyl-[acp] methyl ester. Glutaryl-[acp] methyl ester + Malonyl-[acyl-carrier protein] <=> 3-Ketopimeloyl-[acp] methyl ester + CO2 + Acyl-carrier protein (R10119, EC 2.3.1.41). Catalysed by 3-oxoacyl-[acyl-carrier-protein] synthase I: fabB.
Step 7: 3-Ketopimeloyl-[acp] methyl ester => 3-Hydroxypimeloyl-[acp] methyl ester. 3-Ketopimeloyl-[acp] methyl ester + NADPH + H+ <=> 3-Hydroxypimeloyl-[acp] methyl ester + NADP+ (R10120, EC 1.1.1.100). Catalysed by 3-oxoacyl-[acyl-carrier protein] reductase: N2605_31320.
Step 8: 3-Hydroxypimeloyl-[acp] methyl ester => Enoylpimeloyl-[acp] methyl ester. Reaction R10121.
Step 9: Enoylpimeloyl-[acp] methyl ester => Pimeloyl-[acyl-carrier protein] methyl ester. Enoylpimeloyl-[acp] methyl ester + NADPH + H+ <=> Pimeloyl-[acyl-carrier protein] methyl ester + NADP+ (R10122, EC 1.3.1.10). Catalysed by enoyl-[acyl-carrier protein] reductase I: fabI.
Step 10: Pimeloyl-[acyl-carrier protein] methyl ester => Pimeloyl-[acyl-carrier protein]. Reaction R09725.

Name of this pathway: Biotin metabolism - Bradyrhizobium yuanmingense CB1024
KEGG pathway byu00780
Class: Metabolism > Metabolism of cofactors and vitamins

Biotin (vitamin H or vitamin B7) is the essential cofactor of biotin-dependent carboxylases, such as pyruvate carboxylase and acetyl-CoA carboxylase. Mammals cannot synthesize biotin, while in bacteria, fungi, and plants it is synthesized from pimelate thioester through different pathways. In E. coli and many organisms, pimelate thioester is derived from malonyl-ACP. The pathway starts with the methylation to malonyl-ACP methyl ester, followed by the fatty acid chain elongation cycle to form pimeloyl-ACP methyl ester, which is then demethylated to form pimeloyl-ACP. Pimeloyl-ACP is converted to biotin through the final four steps in the biotin bicyclic ring assembly, which are conserved among biotin-producing organisms. In B. subtilis, biotin is derived from pimeloyl-ACP formed by oxidative cleavage of long-chain acyl-ACPs. Some bacteria synthesize biotin from pimeloyl-CoA derived from pimelate. Biotin is covalently attached to biotin-dependent carboxylase by biotin protein ligase, also known as holocarboxylase synthase in mammals, to form an active holocarboxylase. After degradation of the biotinylated carboxylase into biocytin, it is further degraded by biotinidase to release free biotin, which is recycled in holocarboxylase synthesis. Biotin is catabolized by beta-oxidation of the valeric acid side chain or oxidation of sulfur in the heterocyclic ring.
